Thiamine diphosphate biosynthesis in Halpernia humi

Class: Cofactor biosynthesis. Proteins placed by automatic annotation (unreviewed entries).

Sub-pathway: thiamine diphosphate from thiamine phosphate
Step 1 of 1: thiamine-phosphate kinase (EC 2.7.4.16). Genes: thiL (SAMN05421847_1150, A0A1H5WBB0)
  thiamine phosphate + ATP = thiamine diphosphate + ADP [RHEA:15913]
